MapMan bin: Lipid metabolism > glycerolipid biosynthesis > diacylglycerol > phosphatidate phosphatase (LPP-epsilon)
Species: Tarenaya hassleriana
Database: MapMan bin assignment (PLAZA 5.0)
Identifier: 5.2.2.4
Parent bin: Lipid metabolism > glycerolipid biosynthesis > diacylglycerol

Genes assigned to this bin (2):
- THA.LOC104826672
- THA.LOC104819202
